Organism: Eikenella halliae. Proteins placed by automatic annotation (unreviewed entries).

Sub-pathway: L-threonine from L-aspartate
Step 1 of 5: aspartate kinase (EC 2.7.2.4). Genes: A7Q00_10490 (A0A1B6VWQ8)
  L-aspartate + ATP = 4-phospho-L-aspartate + ADP [RHEA:23776]
Step 2 of 5: aspartate-semialdehyde dehydrogenase (EC 1.2.1.11). Genes: asd (A7Q00_07835, A0A1B6VXC8)
  L-aspartate 4-semialdehyde + phosphate + NADP(+) = 4-phospho-L-aspartate + NADPH + H(+) [RHEA:24284]
Step 4 of 5: homoserine kinase (EC 2.7.1.39). Genes: thrB (A7Q00_01175, A0A1B6W1H2)
  L-homoserine + ATP = O-phospho-L-homoserine + ADP + H(+) [RHEA:13985]

Not placed at a step:
Other members. Genes: A7Q00_12075 (A0A1B6VT89)

Pathway: L-threonine biosynthesis (amino-acid biosynthesis) in Eikenella halliae.
